# Protein modification > methylation > protein-S-isoprenylcysteine O-carboxy-methyltransferase

Organism: Aegilops tauschii
Source: MapMan bin assignment (PLAZA 5.0)

Genes assigned to this bin (1):
- AET2Gv20960900

Identifier: 18.10.4
Parent bin: Protein modification > methylation
